Pyridoxal 5'-phosphate salvage in Novosphingobium fuchskuhlense

Class: Cofactor metabolism. Proteins placed by automatic annotation (unreviewed entries).

Sub-pathway: pyridoxal 5'-phosphate from pyridoxine 5'-phosphate
Step 1 of 1: pyridoxal 5'-phosphate synthase (EC 1.4.3.5). Genes: pdxH (AQZ52_03390, A0A117UWS6)
  pyridoxine 5'-phosphate + O2 = pyridoxal 5'-phosphate + H2O2 [RHEA:15149]
  pyridoxamine 5'-phosphate + O2 + H2O = pyridoxal 5'-phosphate + H2O2 + NH4(+) [RHEA:15817]
